IMP biosynthesis via salvage pathway in Malurus cyaneus samueli

Class: Purine metabolism. Proteins placed by automatic annotation (unreviewed entries).

Sub-pathway: IMP from AMP
Step 1 of 1: AMP deaminase (EC 3.5.4.6). Genes: ENSMCSG00000008159.1 (A0A8C5TR45), ENSMCSG00000010511.1 (A0A8C5U119)
  AMP + H2O + H(+) = IMP + NH4(+) [RHEA:14777]

Sub-pathway: IMP from hypoxanthine
Step 1 of 1: hypoxanthine phosphoribosyltransferase (EC 2.4.2.8). Genes: ENSMCSG00000003086.1 (A0A8C5T9P1)
  IMP + diphosphate = hypoxanthine + 5-phospho-alpha-D-ribose 1-diphosphate [RHEA:17973]
Step 1 of 1: hypoxanthine phosphoribosyltransferase (EC 2.4.2.8). Genes: ENSMCSG00000001480.1 (A0A8C5T4L3)
  IMP + diphosphate = hypoxanthine + 5-phospho-alpha-D-ribose 1-diphosphate [RHEA:17973]
  GMP + diphosphate = guanine + 5-phospho-alpha-D-ribose 1-diphosphate [RHEA:25424]
Step 1 of 1: hypoxanthine phosphoribosyltransferase (EC 2.4.2.8). Genes: ENSMCSG00000013858.1 (A0A8C5UBZ5), ENSMCSG00000001480.1 (A0A8C5X0L8)
  GMP + diphosphate = guanine + 5-phospho-alpha-D-ribose 1-diphosphate [RHEA:25424]
  IMP + diphosphate = hypoxanthine + 5-phospho-alpha-D-ribose 1-diphosphate [RHEA:17973]

Not placed at a step:
Other members. Genes: ENSMCSG00000012309.1 (A0A8C5U501)
